Oxidative Phosphorylation in Nocardiopsis dassonvillei subsp dassonvillei DSM 43111
Subsystem of EMBL GEMs Nocardiopsis dassonvillei subsp dassonvillei DSM 43111, a genome-scale metabolic model of Nocardiopsis dassonvillei subsp dassonvillei DSM 43111. It holds 13 reactions and 28 genes.
The model file names no subsystems; reactions are grouped by the subsystem or pathway that their identifiers have in BiGG, VMH, KEGG or MetaCyc, so a group may be only a fragment of its pathway.

1. Formate dehydrogenase (quinone-8: 2 protons) (FDH2), EC 1.2.2.1
   Formate [cytosol] + 3 H+ [cytosol] + Ubiquinone-8 [cytosol] -> CO2 [cytosol] + Ubiquinol-8 [cytosol] + 2 H+ [extracellular space]
   Genes: ACSUPP_RS15460 [WP_013155114_1]

2. Glucose dehydrogenase (ubiquinone-8 as acceptor) (periplasm) (GLCDpp)
   Ubiquinone-8 [cytosol] + D-Glucose [periplasm] + H2O [periplasm] -> Ubiquinol-8 [cytosol] + D-Gluconate [periplasm] + H+ [periplasm]
   Genes: WP_013155554.1

3. L-Lactate dehydrogenase (ubiquinone) (L_LACD2), EC 1.1.2.3
   L-Lactate + Ubiquinone-8 -> Pyruvate + Ubiquinol-8  (cytosol)
   Genes: ACSUPP_RS19175 [WP_013154365_1] or (WP_013153618.1 and ACSUPP_RS22870 [WP_013153619_1] and WP_013153620.1)

4. Pyruvate oxidase (POX)
   H2O + Pyruvate + Ubiquinone-8 -> Acetate + CO2 + Ubiquinol-8  (cytosol)
   Genes: ACSUPP_RS11390 [WP_013151076_1]

5. NADPH Quinone Reductase (Ubiquinone-8) (NADPHQR2)
   H+ + Nicotinamide adenine dinucleotide phosphate - reduced + Ubiquinone-8 -> Nicotinamide adenine dinucleotide phosphate + Ubiquinol-8  (cytosol)
   Genes: WP_013154232.1 or ACSUPP_RS18730 [WP_013154450_1]

6. Nitrate reductase (Ubiquinol-8) (NO3R1)
   2 H+ [cytosol] + Nitrate [cytosol] + Ubiquinol-8 [cytosol] -> H2O [cytosol] + Nitrite [cytosol] + Ubiquinone-8 [cytosol] + 2 H+ [extracellular space]
   Genes: narI [WP_013155422_1] and narJ [WP_013155423_1] and WP_013155424.1 and WP_013155425.1

7. Nitrite Reductase (NADH) (NTRIR2x), EC 1.7.1.4
   5 H+ + 3 Nicotinamide adenine dinucleotide - reduced + Nitrite -> 2 H2O + 3 Nicotinamide adenine dinucleotide + Ammonium  (cytosol)
   Genes: nirB [WP_013153205_1] and nirD [WP_013153206_1] and ACSUPP_RS21875 [WP_013153833_1]

8. QRr
   H+ + Nicotinamide adenine dinucleotide phosphate - reduced + Ubiquinone -> Nicotinamide adenine dinucleotide phosphate + Ubiquinol  (cytosol)
   Genes: ACSUPP_RS10990 [WP_013156261_1]

9. Thioredoxin reductase (NADPH) (TRDR), EC 1.8.1.9
   H+ + Nicotinamide adenine dinucleotide phosphate - reduced + Oxidized thioredoxin -> Nicotinamide adenine dinucleotide phosphate + Reduced thioredoxin  (cytosol)
   Genes: WP_013152110.1 or trxB [WP_013155849_1] or trxA [WP_013156378_1] or WP_041552553.1

10. CYO1a
   2 H+ [cytosol] + 2 Ferricytochrome c [cytosol] + Ubiquinol [cytosol] -> 2 H+ [extracellular space] + 2 Ferrocytochrome c C42H53FeN8O6S2 [cytosol] + Ubiquinone [cytosol]
   Genes: qcrB [WP_013154148_1] and WP_013154149.1 and qcrC [WP_013154150_1]

11. CYO1b
   0.5 O2 + 2 Ferrocytochrome c C42H53FeN8O6S2 -> H2O + 2 Ferricytochrome c  (cytosol)
   Genes: WP_013152965.1 and ACSUPP_RS21080 [WP_013153990_1] and WP_019610937.1 and WP_041552799.1

12. L-Lactate dehydrogenase (menaquinone) (L_LACD3), EC 1.1.2.3
   L-Lactate + Menaquinone 8 -> Menaquinol 8 + Pyruvate  (cytosol)
   Genes: ACSUPP_RS19175 [WP_013154365_1] or (WP_013153618.1 and ACSUPP_RS22870 [WP_013153619_1] and WP_013153620.1)

13. Nitrate reductase (Menaquinol-8) (NO3R2)
   2 H+ [cytosol] + Menaquinol 8 [cytosol] + Nitrate [cytosol] -> H2O [cytosol] + Menaquinone 8 [cytosol] + Nitrite [cytosol] + 2 H+ [extracellular space]
   Genes: narI [WP_013155422_1] and narJ [WP_013155423_1] and WP_013155424.1 and WP_013155425.1